Efferocytosis - Rhizobium rosettiformans
KEGG pathway rros04148
Organism: Rhizobium rosettiformans (Prokaryotes > Bacteria > Alphaproteobacteria > Rhizobium)
Genes are placed on KEGG's reference pathway by orthology. The organism may not use every step.
Only part of this genome's gene assignments is listed here.
Class: Cellular Processes > Transport and catabolism

Genes:
- petA (D4A92_20405): ubiquinol-cytochrome c reductase iron-sulfur subunit [K00411; EC 7.1.1.8]
- rocF (D4A92_04595): arginase [K01476; EC 3.5.3.1]
- D4A92_01355: ornithine decarboxylase [K01581; EC 4.1.1.17]
